A KEGG organism pathway
Organism: Xiphophorus couchianus (Monterrey platyfish) (Eukaryotes > Animals > Fishes > other Teleostei)
Derived from the reference map by orthology, which does not show that the pathway is active here.

[Reaction sequence 1]
1) N-Acylsphingosine => Galactosylceramide. UDP-alpha-D-galactose + N-Acylsphingosine <=> UDP + Galactosylceramide (R01500, EC 2.4.1.47). Catalysed by ceramide galactosyltransferase: ugt8 (114144945).
2) Galactosylceramide => Sulfatide. 3'-Phosphoadenylyl sulfate + Galactosylceramide <=> Adenosine 3',5'-bisphosphate + Sulfatide (R04017, EC 2.8.2.11). Catalysed by galactosylceramide sulfotransferase: gal3st1b (114149612), gal3st1a (114154838).
3) New starting compound: 1-Alkyl-2-acylglycerol => Galactosyl-1-alkyl-2-acylglycerol. 1-Alkyl-2-acylglycerol + UDP-alpha-D-galactose <=> Galactosyl-1-alkyl-2-acylglycerol + UDP (R10804, EC 2.4.1.47). Catalysed by ceramide galactosyltransferase: ugt8.
4) Galactosyl-1-alkyl-2-acylglycerol => Seminolipid. 3'-Phosphoadenylyl sulfate + Galactosyl-1-alkyl-2-acylglycerol <=> Adenosine 3',5'-bisphosphate + Seminolipid (R10805, EC 2.8.2.11). Catalysed by galactosylceramide sulfotransferase: gal3st1b, gal3st1a.

[Further reactions]
* 1-(1-Alkenyl)-sn-glycero-3-phosphocholine => sn-Glycero-3-phosphocholine. 1-(1-Alkenyl)-sn-glycero-3-phosphocholine + H2O <=> Aldehyde + sn-Glycero-3-phosphocholine (R02745, EC 3.3.2.2). Catalysed by alkenylglycerophosphocholine hydrolase: tmem86b (114160008).
* sn-Glycero-3-phosphoethanolamine => 1-(1-Alkenyl)-sn-glycero-3-phosphoethanolamine. 1-(1-Alkenyl)-sn-glycero-3-phosphoethanolamine + H2O <=> Aldehyde + sn-Glycero-3-phosphoethanolamine (R03415, EC 3.3.2.2). Catalysed by alkenylglycerophosphocholine hydrolase: tmem86b.
* 1-(1-Alkenyl)-sn-glycero-3-phosphoethanolamine => O-1-Alk-1-enyl-2-acyl-sn-glycero-3-phosphoethanolamine. Acyl-CoA + 1-(1-Alkenyl)-sn-glycero-3-phosphoethanolamine <=> CoA + O-1-Alk-1-enyl-2-acyl-sn-glycero-3-phosphoethanolamine (R04413, EC 2.3.1.121). Catalysed by lysophospholipid acyltransferase: lpcat4 (114157128).
* O-1-Alk-1-enyl-2-acyl-sn-glycero-3-phosphoethanolamine => 1-(1-Alkenyl)-sn-glycero-3-phosphoethanolamine. O-1-Alk-1-enyl-2-acyl-sn-glycero-3-phosphoethanolamine + H2O <=> 1-(1-Alkenyl)-sn-glycero-3-phosphoethanolamine + Carboxylate (R07379, EC 3.1.1.4). Catalysed by secretory phospholipase A2: proca1 (114133612), pla2g12b (114137488), 114143999, pla2g12a (114145243), 114149980, pla2g3 (114149997), 114154100, 114155010, 114155011, pla2g10 (114159392); phospholipase B1, membrane-associated: 114158248, 114158411; cytosolic phospholipase A2: pla2g4c (114148573), pla2g4ab (114150820); calcium-independent phospholipase A2: pla2g6 (114145201); HRAS-like suppressor 3: 114133820, 114139641, plaat1l (114140651), 114153959.
* 1-(1-Alkenyl)-sn-glycero-3-phosphoethanolamine => 1-(1-Alkenyl)-sn-glycerol. 1-(1-Alkenyl)-sn-glycero-3-phosphoethanolamine + H2O <=> 1-(1-Alkenyl)-sn-glycerol + Ethanolamine phosphate (R07380, EC 3.1.4.-). Catalysed by ectonucleotide pyrophosphatase/phosphodiesterase family member 6: enpp6 (114153660).
* 1-(1-Alkenyl)-sn-glycero-3-phosphoethanolamine => 1-(1-Alkenyl)-sn-glycero-3-phosphate. 1-(1-Alkenyl)-sn-glycero-3-phosphoethanolamine + H2O <=> 1-(1-Alkenyl)-sn-glycero-3-phosphate + Ethanolamine (R07388, EC 3.1.4.39). Catalysed by ectonucleotide pyrophosphatase/phosphodiesterase family member 2: 114145064, 114145065, 114145566, 114145576, enpp2l (114155521); lysophospholipase D: gdpd1 (114133378), GDPD1, gdpd3a (114160207), GDPD3-like.
* O-1-Alk-1-enyl-2-acyl-sn-glycero-3-phosphoethanolamine <=> 1-Alkenyl-2-acylglycerol. O-1-Alk-1-enyl-2-acyl-sn-glycero-3-phosphoethanolamine + CMP <=> 1-Alkenyl-2-acylglycerol + CDP-ethanolamine (R07384, EC 2.7.8.1). Catalysed by ethanolaminephosphotransferase: selenoi (114159022); choline/ethanolamine phosphotransferase: cept1b (114135685).
* O-1-Alk-1-enyl-2-acyl-sn-glycero-3-phosphoethanolamine => 2-Acyl-1-(1-alkenyl)-sn-glycero-3-phosphate. O-1-Alk-1-enyl-2-acyl-sn-glycero-3-phosphoethanolamine + H2O <=> 2-Acyl-1-(1-alkenyl)-sn-glycero-3-phosphate + Ethanolamine (R07385, EC 3.1.4.4). Catalysed by phospholipase D1/2: pld1a (114133896), 114136423, pld2 (114153168); phospholipase D3/4: pld3 (114133513), pld4 (114134171), pld7 (114139239).
* 1-Alkyl-2-acetyl-sn-glycerol => 2-Acetyl-1-alkyl-sn-glycero-3-phosphocholine. CDP-choline + 1-Alkyl-2-acetyl-sn-glycerol <=> CMP + 2-Acetyl-1-alkyl-sn-glycero-3-phosphocholine (R04321, EC 2.7.8.2). Catalysed by diacylglycerol cholinephosphotransferase: chpt1 (114160853); choline/ethanolamine phosphotransferase: cept1b.
* 2-Acetyl-1-alkyl-sn-glycero-3-phosphocholine => 1-Organyl-2-lyso-sn-glycero-3-phosphocholine. 2-Acetyl-1-alkyl-sn-glycero-3-phosphocholine + H2O <=> 1-Organyl-2-lyso-sn-glycero-3-phosphocholine + Acetate (R04452, EC 3.1.1.47). Catalysed by platelet-activating factor acetylhydrolase: pla2g7 (114159032); platelet-activating factor acetylhydrolase IB subunit alpha: 114133397, 114152964; platelet-activating factor acetylhydrolase IB subunit beta/gamma: pafah1b3 (114141797), pafah1b2 (114152669).
* 1-Organyl-2-lyso-sn-glycero-3-phosphocholine => 2-Acetyl-1-alkyl-sn-glycero-3-phosphocholine. Acetyl-CoA + 1-Organyl-2-lyso-sn-glycero-3-phosphocholine <=> CoA + 2-Acetyl-1-alkyl-sn-glycero-3-phosphocholine (R03437, EC 2.3.1.67). Catalysed by lysophosphatidylcholine acyltransferase / lyso-PAF acetyltransferase: 114141854, lpcat2 (114143387), lpcat1 (114156497); lysophospholipid acyltransferase: lpcat4.
* 1-Organyl-2-lyso-sn-glycero-3-phosphocholine => 1-Radyl-2-acyl-sn-glycero-3-phosphocholine. Acyl-CoA + 1-Organyl-2-lyso-sn-glycero-3-phosphocholine <=> CoA + 1-Radyl-2-acyl-sn-glycero-3-phosphocholine (R03438, EC 2.3.1.23). Catalysed by lysophosphatidylcholine acyltransferase / lyso-PAF acetyltransferase: 114141854, lpcat2, lpcat1.
* 1-Radyl-2-acyl-sn-glycero-3-phosphocholine => 1-Organyl-2-lyso-sn-glycero-3-phosphocholine. 1-Radyl-2-acyl-sn-glycero-3-phosphocholine + H2O <=> 1-Organyl-2-lyso-sn-glycero-3-phosphocholine + Carboxylate (R07387, EC 3.1.1.4). Catalysed by secretory phospholipase A2: proca1, pla2g12b, 114143999, pla2g12a, 114149980, pla2g3, 114154100, 114155010, 114155011, pla2g10; phospholipase B1, membrane-associated: 114158248, 114158411; cytosolic phospholipase A2: pla2g4c, pla2g4ab; calcium-independent phospholipase A2: pla2g6; HRAS-like suppressor 3: 114133820, 114139641, plaat1l, 114153959.
* 2-Acyl-1-alkyl-sn-glycero-3-phosphate => 1-Alkyl-2-acylglycerol. 2-Acyl-1-alkyl-sn-glycero-3-phosphate + H2O <=> 1-Alkyl-2-acylglycerol + Orthophosphate (R04162, EC 3.1.3.4). Catalysed by phospholipid phosphatase: plpp2a (114133921), 114144655, 114145919, plpp1a (114149529), plpp3 (114150902), plpp2b (114151053), 114155076, ppap2d (114159539).
* 1-Alkyl-2-acylglycerol => 1-Alkyl-2-acylglycerophosphoethanolamine. CDP-ethanolamine + 1-Alkyl-2-acylglycerol <=> CMP + 1-Alkyl-2-acylglycerophosphoethanolamine (R06364, EC 2.7.8.1). Catalysed by ethanolaminephosphotransferase: selenoi; choline/ethanolamine phosphotransferase: cept1b.
* 1-Alkyl-2-acylglycerophosphoethanolamine => O-1-Alk-1-enyl-2-acyl-sn-glycero-3-phosphoethanolamine. 1-Alkyl-2-acylglycerophosphoethanolamine + 2 Ferrocytochrome b5 + Oxygen + 2 H+ <=> O-1-Alk-1-enyl-2-acyl-sn-glycero-3-phosphoethanolamine + 2 Ferricytochrome b5 + 2 H2O (R04571, EC 1.14.19.77). Catalysed by plasmanylethanolamine desaturase: peds1b (114140351), peds1a (114157668).
* 1-Alkyl-2-acylglycerol => 1-Radyl-2-acyl-sn-glycero-3-phosphocholine. 1-Alkyl-2-acylglycerol + CDP-choline <=> 1-Radyl-2-acyl-sn-glycero-3-phosphocholine + CMP (R07389, EC 2.7.8.2). Catalysed by diacylglycerol cholinephosphotransferase: chpt1; choline/ethanolamine phosphotransferase: cept1b.
* Acylglycerone phosphate => O-Alkylglycerone phosphate. Acylglycerone phosphate + Long-chain alcohol <=> O-Alkylglycerone phosphate + Long-chain acid anion (R04311, EC 2.5.1.26). Catalysed by alkyldihydroxyacetonephosphate synthase: agps (114148101).

[Other genes on the map]
* [EC:3.1.4.39]

The pathway described above: Ether lipid metabolism - Xiphophorus couchianus (Monterrey platyfish)
KEGG pathway xco00565
Class: Metabolism > Lipid metabolism

[Modules complete in this genome]
* Sulfoglycolipids biosynthesis, ceramide/1-alkyl-2-acylglycerol => sulfatide/seminolipid (M00067)
